UMP biosynthesis via salvage pathway in Flavobacterium petrolei

Class: Pyrimidine metabolism. Proteins placed by automatic annotation (unreviewed entries).

Sub-pathway: UMP from uridine
Step 1 of 1: uridine/cytidine kinase (EC 2.7.1.48). Genes: DR871_000735 (A0A482TM31)
  cytidine + ATP = CMP + ADP + H(+) [RHEA:24674]
  uridine + ATP = UMP + ADP + H(+) [RHEA:16825]
